(R)-pantothenate biosynthesis in Nocardioides humilatus

Class: Cofactor biosynthesis. Proteins placed by automatic annotation (unreviewed entries).

Sub-pathway: (R)-pantoate from 3-methyl-2-oxobutanoate
Step 1 of 2: 3-methyl-2-oxobutanoate hydroxymethyltransferase (EC 2.1.2.11). Genes: panB (F0U44_16905, A0A5B1L8U7)
  (6R)-5,10-methylene-5,6,7,8-tetrahydrofolate + 3-methyl-2-oxobutanoate + H2O = 2-dehydropantoate + (6S)-5,6,7,8-tetrahydrofolate [RHEA:11824]

Sub-pathway: beta-alanine from L-aspartate
Step 1 of 1: aspartate 1-decarboxylase (EC 4.1.1.11). Genes: panD (F0U44_14150, A0A5B1LFY2)
  L-aspartate + H(+) = beta-alanine + CO2 [RHEA:19497]

Sub-pathway: (R)-pantothenate from (R)-pantoate and beta-alanine
Step 1 of 1: pantoate--beta-alanine ligase (AMP-forming) (EC 6.3.2.1). Genes: panC (F0U44_14155, A0A5B1LGV9)
  (R)-pantoate + beta-alanine + ATP = (R)-pantothenate + AMP + diphosphate + H(+) [RHEA:10912]
